# Notch signaling pathway - Temnothorax nylanderi
KEGG pathway tny04330
Organism: Temnothorax nylanderi (Eukaryotes > Animals > Insects > Hymenoptera)
Projected from a reference pathway through KEGG orthologs, so not all of it need apply to this organism.
Only part of this genome's gene assignments is listed here.
Class: Environmental Information Processing > Signal transduction

Interactions and regulation (reference wiring, genes placed by orthology)
Key: -> activation, -| inhibition, => induced expression, =| repressed expression, --- binding, -+- dissociation, ..> indirect effect, -/- lost interaction, ... state change.
Fng -> N (inhibition)
N is linked to Su(h) via Notch intracellular domain
Su(h) --- Bx42
Delta -> N
Ser -> N (inhibition)
Tace -> N
Numb -| N
the complex of Aph-1 + Psn + Pen-2 + Nct -> N
Kat2a/139771314 [EP300]/139784189 [PCAF] -> Su(h)
Dsh -| N
139774697 [SPEN] -| Su(h)
the complex of Hdac1/139775014 [HDAC1_2] + Ctbp -| Su(h)
Hdac1/139775014 [HDAC1_2] -| Su(h)
Hdac1/139775014 [HDAC1_2] -| Su(h)

Genes
Dsh (139769756): segment polarity protein dishevelled [K02353]
N (139773712): Notch 1 [K02599]
Ctbp (139781158): C-terminal binding protein [K04496; EC 1.1.1.428]
139771314: E1A/CREB-binding protein [K04498; EC 2.3.1.48]
Psn (139774370): presenilin 1 [K04505; EC 3.4.23.-]
Fng (139779866): fringe [K05948; EC 2.4.1.222]
Delta (139768746): delta [K06051]
Ser (139778423): jagged-1 [K06052]
Su(h) (139769422): recombining binding protein suppressor of hairless [K06053]
Numb (139774589): numb [K06057]
Tace (139776018): disintegrin and metalloproteinase domain-containing protein 17 [K06059; EC 3.4.24.86]
139784189: histone acetyltransferase [K06062; EC 2.3.1.48]
Kat2a (139784192): histone acetyltransferase [K06062; EC 2.3.1.48]
Bx42 (139781870): SNW domain-containing protein 1 [K06063]
139775014: histone deacetylase 1/2 [K06067; EC 3.5.1.98]
Hdac1 (139776661): histone deacetylase 1/2 [K06067; EC 3.5.1.98]
Pen-2 (139780259): presenilin enhancer 2 [K06170]
Nct (139768619): nicastrin [K06171]
Aph-1 (139779444): gamma-secretase subunit APH-1 [K06172]
139774697: Msx2-interacting protein [K25100]
